UTP and CTP dephosphorylation II

Organism: Brassica oleracea var. capitata
Source: Boleracea_capitataCyc enzyme list, placed on PMN pathways by enzyme name (computationally predicted pathway/genome database)

Reaction steps:
1. ATP + UTP + L-glutamine + H2O => 2 H+ + ADP + phosphate + CTP + L-glutamate (EC 6.3.4.2; CTPSYN-RXN)
   enzyme: CTP synthetase, encoded by Bol027396, Bol035485, Bol010282, Bol016565, Bol024339, Bol007337, Bol028342
2. 2 H2O + CTP => 2 H+ + 2 phosphate + CMP (EC 3.6.1.5; RXN-12200)
   no enzyme is linked to this step in the database
3. 2 H2O + UTP => 2 H+ + 2 phosphate + UMP (EC 3.6.1.5; RXN-12199)
   no enzyme is linked to this step in the database

Genes (7): Bol027396, Bol035485, Bol010282, Bol016565, Bol024339, Bol007337, Bol028342

Identifier: PWY-7177
Synonyms: pyrimidine nucleotides dephosphorylation
Pathway class: UTP and CTP Dephosphorylation
Evidence in the reference record: computational

Summary (from the reference record of this pathway):
The key enzyme of this pathway is apyrase (EC 3.6.1.5, apyrase). Apyrases are active against both di- and triphosphate nucleotides (NDPs and NTPs) and hydrolyze NTPs to nucleotide monophosphates (NMPs) in two distinct successive phosphate-releasing steps, with NDPs as intermediates. They are widely distributed in eukaryotic cells from yeast [PMID 10409709] to mammals [PMID 9556635], but similar enzymes have also been reported in bacteria [PMID 15576788]. They differ from ATPases, which specifically hydrolyze ATP, by hydrolyzing both ATP and ADP (although the relative rates of ATP and ADP hydrolysis differ depending on the species) [PMID 8611638]. Apyrases can be divided into ecto-apyrases, in which the catalytic domain is outside the cell [PMID 7721538], and endo-apyrases, with the catalytic site inside the cell [PMID 8611638]. Ecto-apyrases participate in neurotransmission, blood platelet aggregation, and pressure regulation. Endo-apyrases are involved in protein glycosylation and sugar level control and in regulation of membrane integrity. Apyrases are well studied in lower [PMID 8703025, 10409709, 12686557] and higher eukaryotes [PMID 9364474, 11985621, 15122917, 16752921], and less so in plants [PMID 8579614, 17434987]. They appear to be absent from bacteria and archaea. Apyrases are involved in many functions, and the pathway may be utilized in different capacities depending on specific cases. One case that has been studied involves protein and lipid glycosylation within the Golgi apparatus. NDP-sugars are synthesized in the cytosol and translocated into the Golgi lumen via specific membrane carriers. After transfer of sugar residues to proteins and lipids by galactosyltransferases, the resulting NDPs is likely hydrolyzed by the apyrases to NMPs. In this way, the NDPs, which are highly inhibitory to galactosyltransferases, do not accumulate in the lumen of the Golgi apparatus. The NMPs then exit the Golgi lumen by exchange with new cytosolic NDP-sugars via an anti-porter [PMID 9204706, 10409709].
